One subsystem of AGORA2 Lactobacillus helveticus H10, a genome-scale metabolic model of Lactobacillus helveticus H10, version 2.01: 67 reactions and 31 genes.
Reactions are grouped by the subsystem they have in other AGORA2 strains.

1. R07384
   CMP + 2 H+ + Plasmenylethanolamine ⇌ 1-Alkenyl-2-acylglycerol + CDP-ethanolamine(1-)  (cytoplasm)
   Genes: LBHH_RS06920 or WP_003627667.1

2. CDP-glycerol polyglycerophosphate glycerophosphotransferase
   N-Acetyl-beta-D-mannosaminyl-1,4-N-acetyl-D- glucosaminyldiphosphoundecaprenol + 45 CDPglycerol ⇌ 45 CMP + 45 H+ + Prenol-45n teichoic acid  (cytoplasm)
   Genes: LBHH_RS08435 and unknown gene

3. D-alanine-polyphosphoribitol ligase
   45 D-alanine + 45 ATP + Prenol-45n teichoic acid → 45 AMP + 45 H2O + 45 Diphosphate + Prenol-45n teichoic acid-alanine substituted  (cytoplasm)
   Genes: (WP_003625019.1 or LBHH_RS10515) and LBHH_RS10520 and LBHH_RS10525 and LBHH_RS10510

4. Teichoic acid D-alanine substituted export
   Peptidoglycan polymer (n-1 subunits) + Prenol-45n teichoic acid-alanine substituted ⇌ glycerol teichoic acid (n=45), linked, D-ala substituted + Undecaprenyl phosphate  (cytoplasm)

5. UDP-N-acetylglucosamine:undecaprenylphosphate N-acetylglucosamine -1-phosphate transferase, EC 2.7.8.33
   UDP-N-acetyl-alpha-D-glucosamine(2-) + Undecaprenyl phosphate → UMP + Undecaprenyl diphospho N-acetyl-glucosamine  (cytoplasm)
   Genes: LBHH_RS07660

6. Minor teichoic acid synthesis (n=30)
   H2O + 30 UDP-N-acetyl-D-galactosamine(2-) + 30 UDPglucose ⇌ minor teichoic acid (acetylgalactosamine glucose phosphate, n=30) + 30 UDP + 30 UMP  (cytoplasm)

7. phospho-N-acetylmuramoyl-pentapeptide-transferase (gamma-glutamate), EC 2.7.8.13
   UDP-N-acetylmuramoyl-L-alanyl-gamma-D-glutamyl-L-lysyl-D-alanyl-D-alanine + Undecaprenyl phosphate → Undecaprenyl-diphospho-N-acetylmuramoyl-L-alanyl-gamma-D-glutamyl-L-lysyl-D-alanyl-D-alanine + UMP  (cytoplasm)
   Genes: WP_003627667.1 or LBHH_RS06920

8. UDP-N-acetylglucosamine-N-acetylmuramyl-(pentapeptide)pyrophosphoryl-undecaprenol N-acetylglucosamine transferase, EC 2.4.1.227
   Undecaprenyl-diphospho-N-acetylmuramoyl-L-alanyl-gamma-D-glutamyl-L-lysyl-D-alanyl-D-alanine + UDP-N-acetyl-alpha-D-glucosamine(2-) → H+ + Undecaprenyl-diphospho-N-acetylmuramoyl-(N-acetylglucosamine)-L-alanyl-gamma-D-glutamyl-L-lysyl-D-alanyl-D-alanine + UDP  (cytoplasm)
   Genes: WP_012211698.1 or LBHH_RS06910

9. glutamine synthetase (uaaGgla), EC 6.3.1.2
   ATP + Ammonium + Undecaprenyl-diphospho-N-acetylmuramoyl-(N-acetylglucosamine)-L-alanyl-gamma-D-glutamyl-L-lysyl-D-alanyl-D-alanine → ADP + H+ + phosphate + Undecaprenyl-diphospho-N-acetylmuramoyl-(N-acetylglucosamine)-L-alanyl-D-isoglutaminyl-L-lysyl-D-alanyl-D-alanine  (cytoplasm)
   Genes: LBHH_RS03335

10. phospho-N-acetylmuramoyl-pentapeptide-transferase (meso-2,6-diaminopimelate), EC 2.7.8.13
   Undecaprenyl phosphate + UDP-N-acetylmuramoyl-L-alanyl-D-glutamyl-meso-2,6-diaminopimeloyl-D-alanyl-D-alanine → Undecaprenyl-diphospho-N-acetylmuramoyl-L-alanyl-D-glutamyl-meso-2,6-diaminopimeloyl-D-alanyl-D-alanine + UMP  (cytoplasm)
   Genes: WP_003627667.1 or LBHH_RS06920

11. UDP-N-acetylglucosamine-N-acetylmuramyl-(pentapeptide)pyrophosphoryl-undecaprenol N-acetylglucosamine transferase, EC 2.4.1.227
   UDP-N-acetyl-alpha-D-glucosamine(2-) + Undecaprenyl-diphospho-N-acetylmuramoyl-L-alanyl-D-glutamyl-meso-2,6-diaminopimeloyl-D-alanyl-D-alanine → H+ + Undecaprenyl-diphospho-N-acetylmuramoyl-(N-acetylglucosamine)-L-ala-D-glu-meso-2,6-diaminopimeloyl-D-ala-D-ala + UDP  (cytoplasm)
   Genes: LBHH_RS06910 or WP_012211698.1

12. glutamine synthetase (uaagmda), EC 6.3.1.2
   ATP + Ammonium + Undecaprenyl-diphospho-N-acetylmuramoyl-(N-acetylglucosamine)-L-ala-D-glu-meso-2,6-diaminopimeloyl-D-ala-D-ala → ADP + H+ + phosphate + Undecaprenyl-diphospho-N-acetylmuramoyl-(N-acetylglucosamine)-L-alanyl-D-glutaminyl-meso-2,6-diaminopimeloyl-D-alanyl-D-alanine  (cytoplasm)
   Genes: LBHH_RS03335

13. Peptidoglycan subunit synthesis
   Peptidoglycan polymer (n-1 subunits) + H+ + Undecaprenyl-diphospho-N-acetylmuramoyl-(N-acetylglucosamine)-L-ala-D-glu-meso-2,6-diaminopimeloyl-D-ala-D-ala → Peptidoglycan polymer (n subunits) + CO2 + Undecaprenyl diphosphate  (cytoplasm)
   Genes: LBHH_RS02845 or LBHH_RS04820

14. undecaprenyl-diphosphatase, EC 3.6.1.27
   H2O + Undecaprenyl diphosphate → H+ + phosphate + Undecaprenyl phosphate  (cytoplasm)

15. Teichoic acid glucose substituted export
   Peptidoglycan polymer (n-1 subunits) + Prenol-45n teichoic acid-glucose substituted ⇌ glycerol teichoic acid (n=45), linked, glucose substituted + Undecaprenyl phosphate  (cytoplasm)

16. Teichoic acid unsubstituted export
   Peptidoglycan polymer (n-1 subunits) + Prenol-45n teichoic acid ⇌ glycerol teichoic acid (n=45), linked, unsubstituted + Undecaprenyl phosphate  (cytoplasm)

17. Polyglycerol-phosphate alpha-glucosyltransferase
   Prenol-45n teichoic acid + 45 UDPglucose ⇌ 45 H+ + Prenol-45n teichoic acid-glucose substituted + 45 UDP  (cytoplasm)
   Genes: LBHH_RS08455

18. Ethanolamine ammonia-lyase, EC 4.3.1.7
   Ethanolamine → Acetaldehyde + Ammonium  (cytoplasm)
   Genes: WP_014564339.1 or LBHH_RS10380

19. glucosamine-1-phosphate N-acetyltransferase, EC 2.3.1.157
   Acetyl-CoA + D-Glucosamine 1-phosphate → N-Acetyl-D-glucosamine 1-phosphate + CoA + H+  (cytoplasm)
   Genes: 767462.3.242_5_4.peg

20. glutamine synthetase (uaaAgld), EC 6.3.1.2
   ATP + Ammonium + Undecaprenyl-diphospho-N-acetylmuramoyl-(N-acetylglucosamine)-L-alanyl-D-glutamyl-L-lysyl-D-alanyl-D-alanine → ADP + H+ + phosphate + Undecaprenyl-diphospho-N-acetylmuramoyl-(N-acetylglucosamine)-L-alanyl-D-glutaminyl-L-lysyl-D-alanyl-D-alanine  (cytoplasm)
   Genes: LBHH_RS03335

21. Hexadecanoyl(palmitoyl)-glycerol-3-phosphate O-acyltransferase
   Glycerol 3-phosphate + fa6coa,Iso-C16:0 CoA Isohexadecanoyl-CoA ⇌ 1-hexadecanoyl-sn-glycerol 3-phosphate + CoA  (cytoplasm)
   Genes: WP_023061142.1 or (LBHH_RS04985 and LBHH_RS04215)

22. phosphoglucosamine mutase, EC 5.4.2.10
   D-Glucosamine 1-phosphate ⇌ D-Glucosamine 6-phosphate  (cytoplasm)
   Genes: 767462.3.1582_3.peg or 767462.3.1615_3.peg

23. Stearoyl-glycerol-3-phosphate O-acyltransferase
   Glycerol 3-phosphate + Stearoyl-CoA (n-C18:0CoA) → 1-octadecanoyl-sn-glycerol 3-phosphate + CoA  (cytoplasm)
   Genes: WP_023061142.1 or (LBHH_RS04215 and LBHH_RS04985)

24. Tetradecanoyl-CoA(myristoyl)-glycerol-3-phosphate O-acyltransferase
   Glycerol 3-phosphate + Tetradecanoyl-CoA (n-C14:0CoA) ⇌ 1-tetradecanoyl-sn-glycerol 3-phosphate + CoA  (cytoplasm)
   Genes: WP_023061142.1 or (LBHH_RS04985 and LBHH_RS04215)

25. myristoyl-lipoteichoic acid synthesis (n=24), linked, unsubstituted, EC 2.7.8.12
   24 CDPglycerol + Diglucosyl-1,2 dimyristoylglycerol ⇌ 24 CMP + 24 H+ + Myristoyllipoteichoic acid (n=24), linked, unsubstituted  (cytoplasm)
   Genes: LBHH_RS08435

26. Myristoyl-lipoteichoic acid synthesis n=24 linked glucose substituted
   Myristoyllipoteichoic acid (n=24), linked, unsubstituted + 24 UDPglucose ⇌ 24 H+ + Myristoyllipoteichoic acid (n=24), linked, glucose substituted + 24 UDP  (cytoplasm)
   Genes: LBHH_RS08455

27. Myristoyl-lipoteichoic acid synthesis n=24 unlinked D-alanine substituted
   24 D-alanine + 24 ATP + Myristoyllipoteichoic acid (n=24), linked, unsubstituted → 24 AMP + 24 H2O + Myristoyllipoteichoic acid (n=24), linked, D-alanine substituted + 24 Diphosphate  (cytoplasm)
   Genes: LBHH_RS10510

28. myristoyl-lipoteichoic acid synthesis (n=24), linked, N-acetylglucosamine substituted, EC 2.7.8.-
   Myristoyllipoteichoic acid (n=24), linked, unsubstituted + 24 UDP-N-acetyl-alpha-D-glucosamine(2-) ⇌ 24 H+ + Myristoyllipoteichoic acid (n=24), linked, N-acetyl-D-glucosamine + 24 UDP  (cytoplasm)
   Genes: LBHH_RS07660

29. palmitoyl-lipoteichoic acid synthesis (n=24), linked, unsubstituted, EC 2.7.8.12
   24 CDPglycerol + Diglucosyl-1,2 dipalmitoylglycerol ⇌ 24 CMP + 24 H+ + Palmitoyllipoteichoic acid (n=24), linked, unsubstituted  (cytoplasm)
   Genes: LBHH_RS08435

30. Palmitoyl-lipoteichoic acid synthesis n=24 linked glucose substituted
   Palmitoyllipoteichoic acid (n=24), linked, unsubstituted + 24 UDPglucose ⇌ 24 H+ + Palmitoyllipoteichoic acid (n=24), linked, glucose substituted + 24 UDP  (cytoplasm)
   Genes: LBHH_RS08455

31. Palmitoyl-lipoteichoic acid synthesis n=24 unlinked D-alanine substituted
   24 D-alanine + 24 ATP + Palmitoyllipoteichoic acid (n=24), linked, unsubstituted → 24 AMP + 24 H2O + Palmitoyllipoteichoic acid (n=24), linked, D-alanine substituted + 24 Diphosphate  (cytoplasm)
   Genes: LBHH_RS10510

32. palmitoyl-lipoteichoic acid synthesis (n=24), linked, N-acetylglucosamine substituted, EC 2.7.8.-
   Palmitoyllipoteichoic acid (n=24), linked, unsubstituted + 24 UDP-N-acetyl-alpha-D-glucosamine(2-) ⇌ 24 H+ + Palmitoyllipoteichoic acid (n=24), linked, N-acetyl-D-glucosamine + 24 UDP  (cytoplasm)
   Genes: LBHH_RS07660

33. stearoyl-lipoteichoic acid synthesis (n=24), linked, unsubstituted, EC 2.7.8.12
   24 CDPglycerol + Diglucosyl-1,2 distearoylglycerol ⇌ 24 CMP + 24 H+ + Stearoyllipoteichoic acid (n=24), linked, unsubstituted  (cytoplasm)
   Genes: LBHH_RS08435

34. Stearoyl-lipoteichoic acsd synthesis n=24 linked glucose substituted
   Stearoyllipoteichoic acid (n=24), linked, unsubstituted + 24 UDPglucose ⇌ 24 H+ + Stearoyllipoteichoic acid (n=24), linked, glucose substituted + 24 UDP  (cytoplasm)
   Genes: LBHH_RS08455

35. Stearoyl-lipoteichoic acid synthesis n=24 unlinked D-alanine substituted
   24 D-alanine + 24 ATP + Stearoyllipoteichoic acid (n=24), linked, unsubstituted → 24 AMP + 24 H2O + 24 Diphosphate + Stearoyllipoteichoic acid (n=24), linked, D-alanine substituted  (cytoplasm)
   Genes: LBHH_RS10510

36. stearoyl-lipoteichoic acid synthesis (n=24), linked, N-acetylglucosamine substituted, EC 2.7.8.-
   Stearoyllipoteichoic acid (n=24), linked, unsubstituted + 24 UDP-N-acetyl-alpha-D-glucosamine(2-) ⇌ 24 H+ + Stearoyllipoteichoic acid (n=24), linked, N-acetyl-D-glucosamine + 24 UDP  (cytoplasm)
   Genes: LBHH_RS07660

37. anteisopentadecanoyl-lipoteichoic acid synthesis (n=24), linked, unsubstituted, EC 2.7.8.12
   24 CDPglycerol + Diglucosyl-1,2 dianteisopentadecanoylglycerol ⇌ Anteisopentadecanoyllipoteichoic acid (n=24), linked, unsubstituted + 24 CMP + 24 H+  (cytoplasm)
   Genes: LBHH_RS08435

38. Anteisopentadecanoyl-lipoteichoic acid synthesis n=24 linked glucose substituted
   Anteisopentadecanoyllipoteichoic acid (n=24), linked, unsubstituted + 24 UDPglucose ⇌ Anteisopentadecanoyllipoteichoic acid (n=24), linked, glucose substituted + 24 H+ + 24 UDP  (cytoplasm)
   Genes: LBHH_RS08455

39. Anteisopentadecanoyl-lipoteichoic acid synthesis n=24 unlinked D-alanine substituted
   Anteisopentadecanoyllipoteichoic acid (n=24), linked, unsubstituted + 24 D-alanine + 24 ATP → Anteisopentadecanoyllipoteichoic acid (n=24), linked, D-alanine substituted + 24 AMP + 24 H2O + 24 Diphosphate  (cytoplasm)
   Genes: LBHH_RS10510

40. anteisopentadecanoyl-lipoteichoic acid synthesis (n=24), linked, N-acetylglucosamine substituted, EC 2.7.8.-
   Anteisopentadecanoyllipoteichoic acid (n=24), linked, unsubstituted + 24 UDP-N-acetyl-alpha-D-glucosamine(2-) ⇌ Anteisopentadecanoyllipoteichoic acid (n=24), linked, N-acetyl-D-glucosamine + 24 H+ + 24 UDP  (cytoplasm)
   Genes: LBHH_RS07660

41. anteisoheptadecanoyl-lipoteichoic acid synthesis (n=24), linked, unsubstituted, EC 2.7.8.12
   24 CDPglycerol + Diglucosyl-1,2 dianteisoheptadecanoylglycerol ⇌ Anteisoheptadecanoyllipoteichoic acid (n=24), linked, unsubstituted + 24 CMP + 24 H+  (cytoplasm)
   Genes: LBHH_RS08435

42. Anteisoheptadecanoyl-lipoteichoic acid synthesis n=24 linked glucose substituted
   Anteisoheptadecanoyllipoteichoic acid (n=24), linked, unsubstituted + 24 UDPglucose ⇌ Anteisoheptadecanoyllipoteichoic acid (n=24), linked, glucose substituted + 24 H+ + 24 UDP  (cytoplasm)
   Genes: LBHH_RS08455

43. Anteisoheptadecanoyl-lipoteichoic acid synthesis n=24 unlinked D-alanine substituted
   Anteisoheptadecanoyllipoteichoic acid (n=24), linked, unsubstituted + 24 D-alanine + 24 ATP → Anteisoheptadecanoyllipoteichoic acid (n=24), linked, D-alanine substituted + 24 AMP + 24 H2O + 24 Diphosphate  (cytoplasm)
   Genes: LBHH_RS10510

44. anteisoheptadecanoyl-lipoteichoic acid synthesis (n=24), linked, N-acetylglucosamine substituted, EC 2.7.8.-
   Anteisoheptadecanoyllipoteichoic acid (n=24), linked, unsubstituted + 24 UDP-N-acetyl-alpha-D-glucosamine(2-) ⇌ Anteisoheptadecanoyllipoteichoic acid (n=24), linked, N-acetyl-D-glucosamine + 24 H+ + 24 UDP  (cytoplasm)
   Genes: LBHH_RS07660

45. isotetradecanoyl-lipoteichoic acid synthesis (n=24), linked, unsubstituted, EC 2.7.8.12
   24 CDPglycerol + Diglucosyl-1,2 diisotetradecanoylglycerol ⇌ 24 CMP + 24 H+ + Isotetradecanoyllipoteichoic acid (n=24), linked, unsubstituted  (cytoplasm)
   Genes: LBHH_RS08435

46. Isotetradecanoyl-lipoteichoic acid synthesis n=24 linked glucose substituted
   Isotetradecanoyllipoteichoic acid (n=24), linked, unsubstituted + 24 UDPglucose ⇌ 24 H+ + Isotetradecanoyllipoteichoic acid (n=24), linked, glucose substituted + 24 UDP  (cytoplasm)
   Genes: LBHH_RS08455

47. Isotetradecanoyl-lipoteichoic acid synthesis n=24 unlinked D-alanine substituted
   24 D-alanine + 24 ATP + Isotetradecanoyllipoteichoic acid (n=24), linked, unsubstituted → 24 AMP + 24 H2O + Isotetradecanoyllipoteichoic acid (n=24), linked, D-alanine substituted + 24 Diphosphate  (cytoplasm)
   Genes: LBHH_RS10510

48. isotetradecanoyl-lipoteichoic acid synthesis (n=24), linked, N-acetylglucosamine substituted, EC 2.7.8.-
   Isotetradecanoyllipoteichoic acid (n=24), linked, unsubstituted + 24 UDP-N-acetyl-alpha-D-glucosamine(2-) ⇌ 24 H+ + Isotetradecanoyllipoteichoic acid (n=24), linked, N-acetyl-D-glucosamine + 24 UDP  (cytoplasm)
   Genes: LBHH_RS07660

49. isopentadecanoyl-lipoteichoic acid synthesis (n=24), linked, unsubstituted, EC 2.7.8.12
   24 CDPglycerol + Diglucosyl-1,2 diisopentadecanoylglycerol ⇌ 24 CMP + 24 H+ + Isopentadecanoyllipoteichoic acid (n=24), linked, unsubstituted  (cytoplasm)
   Genes: LBHH_RS08435

50. Isopentadecanoyl-lipoteichoic acid synthesis n=24 linked glucose substituted
   Isopentadecanoyllipoteichoic acid (n=24), linked, unsubstituted + 24 UDPglucose ⇌ 24 H+ + Isopentadecanoyllipoteichoic acid (n=24), linked, glucose substituted + 24 UDP  (cytoplasm)
   Genes: LBHH_RS08455

51. Isopentadecanoyl-lipoteichoic acid synthesis n=24 unlinked D-alanine substituted
   24 D-alanine + 24 ATP + Isopentadecanoyllipoteichoic acid (n=24), linked, unsubstituted → 24 AMP + 24 H2O + Isopentadecanoyllipoteichoic acid (n=24), linked, D-alanine substituted + 24 Diphosphate  (cytoplasm)
   Genes: LBHH_RS10510

52. isopentadecanoyl-lipoteichoic acid synthesis (n=24), linked, N-acetylglucosamine substituted, EC 2.7.8.-
   Isopentadecanoyllipoteichoic acid (n=24), linked, unsubstituted + 24 UDP-N-acetyl-alpha-D-glucosamine(2-) ⇌ 24 H+ + Isopentadecanoyllipoteichoic acid (n=24), linked, N-acetyl-D-glucosamine + 24 UDP  (cytoplasm)
   Genes: LBHH_RS07660

53. isohexadecanoyl-lipoteichoic acid synthesis (n=24), linked, unsubstituted, EC 2.7.8.12
   24 CDPglycerol + Diglucosyl-1,2 diisohexadecanoylglycerol ⇌ 24 CMP + 24 H+ + Isohexadecanoyllipoteichoic acid (n=24), linked, unsubstituted  (cytoplasm)
   Genes: LBHH_RS08435

54. Isohexadecanoyl-lipoteichoic acid synthesis n=24 linked glucose substituted
   Isohexadecanoyllipoteichoic acid (n=24), linked, unsubstituted + 24 UDPglucose ⇌ 24 H+ + Isohexadecanoyllipoteichoic acid (n=24), linked, glucose substituted + 24 UDP  (cytoplasm)
   Genes: LBHH_RS08455

55. Isohexadecanoyl-lipoteichoic acid synthesis n=24 unlinked D-alanine substituted
   24 D-alanine + 24 ATP + Isohexadecanoyllipoteichoic acid (n=24), linked, unsubstituted → 24 AMP + 24 H2O + Isohexadecanoyllipoteichoic acid (n=24), linked, D-alanine substituted + 24 Diphosphate  (cytoplasm)
   Genes: LBHH_RS10510

56. isohexadecanoyl-lipoteichoic acid synthesis (n=24), linked, N-acetylglucosamine substituted, EC 2.7.8.-
   Isohexadecanoyllipoteichoic acid (n=24), linked, unsubstituted + 24 UDP-N-acetyl-alpha-D-glucosamine(2-) ⇌ 24 H+ + Isohexadecanoyllipoteichoic acid (n=24), linked, N-acetyl-D-glucosamine + 24 UDP  (cytoplasm)
   Genes: LBHH_RS07660

57. isoheptadecanoyl-lipoteichoic acid synthesis (n=24), linked, unsubstituted, EC 2.7.8.12
   24 CDPglycerol + Diglucosyl-1,2 diisoheptadecanoylglycerol ⇌ 24 CMP + 24 H+ + Isoheptadecanoyllipoteichoic acid (n=24), linked, unsubstituted  (cytoplasm)
   Genes: LBHH_RS08435

58. Isoheptadecanoyl-lipoteichoic acid synthesis n=24 linked glucose substituted
   Isoheptadecanoyllipoteichoic acid (n=24), linked, unsubstituted + 24 UDPglucose ⇌ 24 H+ + Isoheptadecanoyllipoteichoic acid (n=24), linked, glucose substituted + 24 UDP  (cytoplasm)
   Genes: LBHH_RS08455

59. Isoheptadecanoyl-lipoteichoic acid synthesis n=24 unlinked D-alanine substituted
   24 D-alanine + 24 ATP + Isoheptadecanoyllipoteichoic acid (n=24), linked, unsubstituted → 24 AMP + 24 H2O + Isoheptadecanoyllipoteichoic acid (n=24), linked, D-alanine substituted + 24 Diphosphate  (cytoplasm)
   Genes: LBHH_RS10510

60. isoheptadecanoyl-lipoteichoic acid synthesis (n=24), linked, N-acetylglucosamine substituted, EC 2.7.8.-
   Isoheptadecanoyllipoteichoic acid (n=24), linked, unsubstituted + 24 UDP-N-acetyl-alpha-D-glucosamine(2-) ⇌ 24 H+ + Isoheptadecanoyllipoteichoic acid (n=24), linked, N-acetyl-D-glucosamine + 24 UDP  (cytoplasm)
   Genes: LBHH_RS07660

61. UDP-N-acetylenolpyruvoylglucosamine reductase, EC 1.1.1.158
   H+ + NADPH + UDP-N-acetyl-3-O-(1-carboxyvinyl)-D-glucosamine → NADP+ + UDP-N-acetylmuramate  (cytoplasm)
   Genes: LBHH_RS07470 or WP_014563916.1

62. UDP-N-acetylmuramoyl-L-alanine synthetase, EC 6.3.2.8
   L-alanine + ATP + UDP-N-acetylmuramate → ADP + H+ + phosphate + UDP-N-acetylmuramoyl-L-alanine  (cytoplasm)
   Genes: LBHH_RS02940

63. UDP-N-acetylmuramoyl-L-alanyl-D-glutamate synthetase, EC 6.3.2.9
   ATP + D-Glutamate + UDP-N-acetylmuramoyl-L-alanine → ADP + H+ + phosphate + UDP-N-acetylmuramoyl-L-alanyl-D-glutamate  (cytoplasm)
   Genes: LBHH_RS06915 or WP_014563829.1

64. UDP-N-acetylmuramoyl-L-alanyl-D-glutamate:L-lysine ligase
   ATP + L-lysine + UDP-N-acetylmuramoyl-L-alanyl-D-glutamate ⇌ ADP + H+ + phosphate + UDP-N-acetylmuramoyl-L-alanyl-alpha-D-glutamyl-L-lysine  (cytoplasm)
   Genes: LBHH_RS03305 or AADV52_RS01055 [WP_003627079.1]

65. UDP-N-acetylmuramoyl-L-alanyl-D-glutamyl-meso-2,6-diaminopimelate synthetase, EC 6.3.2.13
   meso-2,6-Diaminoheptanedioate + ATP + UDP-N-acetylmuramoyl-L-alanyl-D-glutamate → ADP + H+ + phosphate + UDP-N-acetylmuramoyl-L-alanyl-D-gamma-glutamyl-meso-2,6-diaminopimelate  (cytoplasm)

66. UDP-N-acetylmuramoyl-L-alanyl-D-glutamyl-meso-2,6-diaminopimeloyl-D-alanyl-D-alanine synthetase, EC 6.3.2.15
   D-Alanyl-D-alanine + ATP + UDP-N-acetylmuramoyl-L-alanyl-D-gamma-glutamyl-meso-2,6-diaminopimelate → ADP + H+ + phosphate + UDP-N-acetylmuramoyl-L-alanyl-D-glutamyl-meso-2,6-diaminopimeloyl-D-alanyl-D-alanine  (cytoplasm)

67. Undecaprenyl diphosphate synthase, EC 2.5.1.31
   Farnesyl diphosphate + 8 Isopentenyl diphosphate → 8 Diphosphate + Undecaprenyl diphosphate  (cytoplasm)
   Genes: LBHH_RS04395

Genes: LBHH_RS07660, WP_003625019.1, LBHH_RS10515, LBHH_RS10520, LBHH_RS10525, LBHH_RS10510, LBHH_RS03305, AADV52_RS01055, LBHH_RS06920, WP_003627667.1, LBHH_RS08435, WP_014564339.1, LBHH_RS10380, 767462.3.242_5_4.peg, LBHH_RS03335, WP_023061142.1, LBHH_RS04985, LBHH_RS04215, LBHH_RS02845, LBHH_RS04820, 767462.3.1582_3.peg, 767462.3.1615_3.peg, LBHH_RS08455, WP_012211698.1, LBHH_RS06910, LBHH_RS06915, WP_014563829.1, LBHH_RS02940, LBHH_RS07470, WP_014563916.1, LBHH_RS04395

Subsystem: Cell wall biosynthesis